L-arginine biosynthesis in Bradyrhizobium australiense

Class: Amino-acid biosynthesis. Proteins placed by automatic annotation (unreviewed entries).

Sub-pathway: N(2)-acetyl-L-ornithine from L-glutamate
Step 1 of 4: amino-acid N-acetyltransferase (EC 2.3.1.1); glutamate N-acetyltransferase (EC 2.3.1.35). Genes: argJ (HCN58_09300, A0A7Y4LVL9)
  L-glutamate + acetyl-CoA = N-acetyl-L-glutamate + CoA + H(+) [RHEA:24292]
  N(2)-acetyl-L-ornithine + L-glutamate = N-acetyl-L-glutamate + L-ornithine [RHEA:15349]
Step 2 of 4: acetylglutamate kinase (EC 2.7.2.8). Genes: argB (HCN58_10200, A0A7Y4GQX7)
  N-acetyl-L-glutamate + ATP = N-acetyl-L-glutamyl 5-phosphate + ADP [RHEA:14629]
Step 3 of 4: N-acetyl-gamma-glutamyl-phosphate reductase (EC 1.2.1.38). Genes: argC (HCN58_12840, A0A7Y4LW95)
  N-acetyl-L-glutamate 5-semialdehyde + phosphate + NADP(+) = N-acetyl-L-glutamyl 5-phosphate + NADPH + H(+) [RHEA:21588]
Step 4 of 4: acetylornithine transaminase (EC 2.6.1.11). Genes: argD (HCN58_26530, A0A7Y4GWR9), argD (HCN58_20295, A0A7Y4LWX2)
  N(2)-acetyl-L-ornithine + 2-oxoglutarate = N-acetyl-L-glutamate 5-semialdehyde + L-glutamate [RHEA:18049]

Sub-pathway: carbamoyl phosphate from bicarbonate
Step 1 of 1: carbamoyl-phosphate synthase (glutamine-hydrolyzing) (EC 6.3.5.5). Genes: carA (HCN58_33130, A0A7Y4GYH2)
  hydrogencarbonate + L-glutamine + 2 ATP + H2O = carbamoyl phosphate + L-glutamate + 2 ADP + phosphate + 2 H(+) [RHEA:18633]
  L-glutamine + H2O = L-glutamate + NH4(+) [RHEA:15889]
Step 1 of 1: carbamoyl-phosphate synthase (glutamine-hydrolyzing) (EC 6.3.5.5); carbamoyl-phosphate synthase (ammonia) (EC 6.3.4.16). Genes: carB (HCN58_33100, A0A7Y4GYJ1)
  hydrogencarbonate + L-glutamine + 2 ATP + H2O = carbamoyl phosphate + L-glutamate + 2 ADP + phosphate + 2 H(+) [RHEA:18633]
  hydrogencarbonate + NH4(+) + 2 ATP = carbamoyl phosphate + 2 ADP + phosphate + 2 H(+) [RHEA:18029]

Sub-pathway: L-arginine from L-ornithine and carbamoyl phosphate
Step 2 of 3: argininosuccinate synthase (EC 6.3.4.5). Genes: argG (HCN58_07130, A0A7Y4LUJ1)
  L-citrulline + L-aspartate + ATP = 2-(N(omega)-L-arginino)succinate + AMP + diphosphate + H(+) [RHEA:10932]
Step 3 of 3: argininosuccinate lyase (EC 4.3.2.1). Genes: argH (HCN58_11755, A0A7Y4GR92)
  2-(N(omega)-L-arginino)succinate = fumarate + L-arginine [RHEA:24020]
